Pathway: Phenylalanine metabolism - Rhodococcus gordoniae
KEGG pathway rgor00360
Organism: Rhodococcus gordoniae (Prokaryotes > Bacteria > Actinomycetota > Rhodococcus)
Derived from the reference map by orthology, which does not show that the pathway is active here.
Class: Metabolism > Amino acid metabolism

Trans-cinnamate degradation, trans-cinnamate => acetyl-CoA (module M00545, partly present):
(1) trans-Cinnamate => cis-3-(3-Carboxyethenyl)-3,5-cyclohexadiene-1,2-diol. trans-Cinnamate + Oxygen + NADH + H+ <=> cis-3-(3-Carboxyethenyl)-3,5-cyclohexadiene-1,2-diol + NAD+ (R06783, EC 1.14.12.19). Catalysed by 3-phenylpropionate/trans-cinnamate dioxygenase ferredoxin reductase component: NMQ04_01615, NMQ04_07955, NMQ04_22425; 3-phenylpropionate/trans-cinnamate dioxygenase ferredoxin component: NMQ04_01605.
(2) cis-3-(3-Carboxyethenyl)-3,5-cyclohexadiene-1,2-diol => trans-2,3-Dihydroxycinnamate. Reaction R06785. No gene is listed for this step.
(3) From the substrate of step 1: trans-Cinnamate => trans-3-Hydroxycinnamate. Reaction R06781. No gene is listed for this step.
(4) trans-3-Hydroxycinnamate => trans-2,3-Dihydroxycinnamate. trans-3-Hydroxycinnamate + Oxygen + NADH + H+ <=> trans-2,3-Dihydroxycinnamate + H2O + NAD+ (R06787, EC 1.14.13.127). Catalysed by 3-(3-hydroxy-phenyl)propionate hydroxylase: NMQ04_06345.
(5) trans-2,3-Dihydroxycinnamate => 2-Hydroxy-6-ketononatrienedioate. Reaction R06788. No gene is listed for this step.
(6) 2-Hydroxy-6-ketononatrienedioate => 2-Hydroxy-2,4-pentadienoate. Reaction R06789. No gene is listed for this step.
(7) 2-Hydroxy-2,4-pentadienoate => 4-Hydroxy-2-oxopentanoate. 2-Hydroxy-2,4-pentadienoate + H2O <=> 4-Hydroxy-2-oxopentanoate (R02601, EC 4.2.1.80). Catalysed by 2-keto-4-pentenoate hydratase: NMQ04_20280.
(8) 4-Hydroxy-2-oxopentanoate => Acetaldehyde. Acetaldehyde + Pyruvate <=> 4-Hydroxy-2-oxopentanoate (R00750, EC 4.1.3.39). Catalysed by 4-hydroxy 2-oxovalerate aldolase: dmpG (NMQ04_20270).
(9) Acetaldehyde <=> Acetyl-CoA. Acetaldehyde + CoA + NAD+ <=> Acetyl-CoA + NADH + H+ (R00228, EC 1.2.1.10). Catalysed by acetaldehyde dehydrogenase: NMQ04_20275.

Further reactions:
* 2-(1,2-Epoxy-1,2-dihydrophenyl)acetyl-CoA <=> 2-Oxepin-2(3H)-ylideneacetyl-CoA (R09837, EC 5.3.3.18). Catalysed by 2-(1,2-epoxy-1,2-dihydrophenyl)acetyl-CoA isomerase: NMQ04_08240.
* 3-Oxo-5,6-dehydrosuberyl-CoA => 5-Carboxy-2-pentenoyl-CoA. 3-Oxo-5,6-dehydrosuberyl-CoA + CoA <=> 5-Carboxy-2-pentenoyl-CoA + Acetyl-CoA (R09839, EC 2.3.1.223). Catalysed by 2-(1,2-epoxy-1,2-dihydrophenyl)acetyl-CoA isomerase: NMQ04_08240.
* 5-Carboxy-2-pentenoyl-CoA => (3S)-3-Hydroxyadipyl-CoA. 5-Carboxy-2-pentenoyl-CoA + H2O <=> (3S)-3-Hydroxyadipyl-CoA (R06942, EC 4.2.1.17). Catalysed by enoyl-CoA hydratase: NMQ04_07270, NMQ04_13780.
* (3S)-3-Hydroxyadipyl-CoA => 3-Oxoadipyl-CoA. (3S)-3-Hydroxyadipyl-CoA + NAD+ <=> 3-Oxoadipyl-CoA + NADH + H+ (R06941, EC 1.1.1.157). Catalysed by 3-hydroxybutyryl-CoA dehydrogenase: NMQ04_16490, NMQ04_18930.
* 3-(3-Hydroxyphenyl)propanoic acid => 3-(2,3-Dihydroxyphenyl)propanoate. 3-(3-Hydroxyphenyl)propanoic acid + Oxygen + NADH + H+ <=> 3-(2,3-Dihydroxyphenyl)propanoate + H2O + NAD+ (R06786, EC 1.14.13.127). Catalysed by 3-(3-hydroxy-phenyl)propionate hydroxylase: NMQ04_06345.
* Phenylpropanoate => cis-3-(Carboxy-ethyl)-3,5-cyclo-hexadiene-1,2-diol. Phenylpropanoate + Oxygen + NADH + H+ <=> cis-3-(Carboxy-ethyl)-3,5-cyclo-hexadiene-1,2-diol + NAD+ (R06782, EC 1.14.12.19). Catalysed by 3-phenylpropionate/trans-cinnamate dioxygenase ferredoxin reductase component: NMQ04_01615, NMQ04_07955, NMQ04_22425; 3-phenylpropionate/trans-cinnamate dioxygenase ferredoxin component: NMQ04_01605.
* Phenylpyruvate <=> L-Phenylalanine. L-Phenylalanine + 2-Oxoglutarate <=> Phenylpyruvate + L-Glutamate (R00694, EC 2.6.1.1, 2.6.1.9). Catalysed by aspartate aminotransferase: NMQ04_22230; histidinol-phosphate aminotransferase: hisC (NMQ04_01185), NMQ04_12325.
* D-Phenylalanine => Phenylpyruvate. D-Phenylalanine + H2O + Quinone <=> Phenylpyruvate + Ammonia + Hydroquinone (R01374, EC 1.4.5.1). Catalysed by D-amino-acid dehydrogenase: NMQ04_16680.
* Phenylpyruvate => 2-Hydroxyphenylacetate. Phenylpyruvate + Oxygen <=> 2-Hydroxyphenylacetate + CO2 (R01372, EC 1.13.11.27). Catalysed by 4-hydroxyphenylpyruvate dioxygenase: hppD (NMQ04_19335).
* Phenylacetaldehyde <=> Phenylacetic acid. Phenylacetaldehyde + NAD+ + H2O <=> Phenylacetic acid + NADH + H+ (R02536, EC 1.2.1.39). Catalysed by phenylacetaldehyde dehydrogenase: NMQ04_21325.
* 2-Phenylacetamide => Phenylacetic acid. 2-Phenylacetamide + H2O <=> Phenylacetic acid + Ammonia (R02540, EC 3.5.1.4). Catalysed by amidase: NMQ04_13270, NMQ04_13755, NMQ04_19150.
* L-Phenylalanine => 2-Phenylacetamide. L-Phenylalanine + Oxygen <=> 2-Phenylacetamide + CO2 (R00698, EC 1.11.1.21). Catalysed by catalase-peroxidase: katG (NMQ04_12955).
